Organism: Phyllobacterium myrsinacearum. Proteins placed by automatic annotation (unreviewed entries).

Member: 6-carboxytetrahydropterin synthase (EC 4.1.2.50). Genes: C5750_12535 (A0A2S9JJG0), FHW16_001644 (A0A839EGE1)
  7,8-dihydroneopterin 3'-triphosphate + H2O = 6-carboxy-5,6,7,8-tetrahydropterin + triphosphate + acetaldehyde + 2 H(+) [RHEA:27966]
Member: 7-carboxy-7-deazaguanine synthase (EC 4.3.99.3). Genes: queE (C5750_12540, A0A2S9JJS7), queE (FHW16_001645, A0A839ED72)
  6-carboxy-5,6,7,8-tetrahydropterin + H(+) = 7-carboxy-7-carbaguanine + NH4(+) [RHEA:27974]
Member: 7-cyano-7-deazaguanine synthase (EC 6.3.4.20). Genes: queC (C5750_12545, A0A2S9JJD4), queC (FHW16_001646, A0A839EKF1)
  7-carboxy-7-carbaguanine + NH4(+) + 2 ATP = 7-cyano-7-carbaguanine + 2 AMP + 2 diphosphate + 2 H(+) [RHEA:27982]

Pathway: 7-cyano-7-deazaguanine biosynthesis (purine metabolism) in Phyllobacterium myrsinacearum.
